methylglyoxal degradation III

Organism: Rosa multiflora
Source: RmultifloraCyc enzyme list, placed on PMN pathways by enzyme name (computationally predicted pathway/genome database)

Reaction steps:
1. H+ + methylglyoxal + NADPH => hydroxyacetone + NADP+ (EC 1.1.1.21; RXN0-4281)
   enzyme: methylglyoxal reductase, encoded by RMU_SC0015811.1_G000003, RMU_SC0017524.1_G000002, RMU_SC0018026.1_G000002, RMU_SC0000588.1_G000031, RMU_SC0021566.1_G000001, RMU_SC0026738.1_G000004, RMU_SC0007209.1_G000002, RMU_SC0007215.1_G000006, RMU_SC0028304.1_G000003, RMU_SC0029050.1_G000001, RMU_SC0029051.1_G000001, RMU_SC0008086.1_G000011, RMU_CO8067008.1_G000001, RMU_CO8088652.1_G000001, RMU_CO8187434.1_G000001, RMU_SC0003386.1_G000008, RMU_SC0003386.1_G000010, RMU_SC0003386.1_G000011, RMU_CO8210356.1_G000001, RMU_SC0003492.1_G000019, RMU_CO8233681.1_G000001, RMU_SC0004229.1_G000017, RMU_CO8319271.1_G000001, RMU_CO8361281.1_G000001, RMU_SSC0000007.1_G000043, RMU_SC0012061.1_G000005, RMU_SC0005190.1_G000001, RMU_SC0005190.1_G000002, RMU_SC0005190.1_G000003, RMU_SC0005190.1_G000004, RMU_SC0005190.1_G000005, RMU_CO8458253.1_G000001
2. hydroxyacetone + NADH + H+ <=> (S)-propane-1,2-diol + NAD+ (RXN-8632)
   no enzyme is linked to this step in the database

Genes (32): RMU_SC0015811.1_G000003, RMU_SC0017524.1_G000002, RMU_SC0018026.1_G000002, RMU_SC0000588.1_G000031, RMU_SC0021566.1_G000001, RMU_SC0026738.1_G000004, RMU_SC0007209.1_G000002, RMU_SC0007215.1_G000006, RMU_SC0028304.1_G000003, RMU_SC0029050.1_G000001, RMU_SC0029051.1_G000001, RMU_SC0008086.1_G000011, RMU_CO8067008.1_G000001, RMU_CO8088652.1_G000001, RMU_CO8187434.1_G000001, RMU_SC0003386.1_G000008, RMU_SC0003386.1_G000010, RMU_SC0003386.1_G000011, RMU_CO8210356.1_G000001, RMU_SC0003492.1_G000019, RMU_CO8233681.1_G000001, RMU_SC0004229.1_G000017, RMU_CO8319271.1_G000001, RMU_CO8361281.1_G000001, RMU_SSC0000007.1_G000043, RMU_SC0012061.1_G000005, RMU_SC0005190.1_G000001, RMU_SC0005190.1_G000002, RMU_SC0005190.1_G000003, RMU_SC0005190.1_G000004, RMU_SC0005190.1_G000005, RMU_CO8458253.1_G000001

Identifier: PWY-5453
Pathway class: Methylglyoxal Detoxification
Linked pathways: methylglyoxal -> L-threonine degradation III (to methylglyoxal)
Evidence in the reference record: experimental

Summary (from the reference record of this pathway):
General Background

Methylglyoxal is produced in small amounts during glycolysis (via glycerone phosphate), fatty acid metabolism (via acetone), and protein metabolism (via aminoacetone). Methylglyoxal is highly toxic, most likely as a result of its interaction with protein side chains (see [PMID 10597025] for a review). There are several pathways for the detoxification of methylglyoxal, based on different enzymes that are able to convert methylglyoxal to less toxic compounds. These enzymes include glyoxalase enzymes, methylglyoxal reductases, aldose reductases, aldehyde reductases and methylglyoxal dehydrogenases.

About This Pathway

There are several pathways for the removal of methylglyoxal. In this pathway, methylglyoxal is reduced to acetol by the action of various enymes possessing L-glyceraldehyde 3-phosphate reductase activity. Most of the enzymes that have been characterized with this activity belong to the family of NADPH-dependent aldo-keto reductases (AKRs). For example, the human aldose reductase (EC 1.1.1.21) and aldehyde reductase (EC 1.1.1.2) are both capable of reducing methylglyoxal to acetol [PMID 1537826]. Other mammalian AKRs that were shown to catalyze this reaction include AKR1, AKR1A, AKR1B1, AKR7, AKR7A2 and AKR7A5 [PMID 16919, 10510318, 12123834, 12604212].

Several Escherichia coli K-12 enzymes homologous to the mammalian AKRs have also been shown to catalyze the same reaction [PMID 9095467]. Overexpression of the aldo-keto reductase AKR14A1, encoded by the yghZ gene, leads to increased resistance to methylglyoxal [PMID 12583903]. In addition, three other genes ( yeaE, dkgA, and dkgB) were shown to encode proteins with similar activities [PMID 16077126]. All four proteins were purified, and shown to catalyze the reaction in vitro, in the presence of NADPH. A similar enzyme has been identified in cyanobacteria [PMID 16804176].

A variation has been found in the Saccharomycete fungus Cyberlindnera mrakii, in which an NADH-dependent methylglyoxal reductase has been documented [Inoue92].

Prolonged incubations of Escherichia coli cell-free extracts with methylglyoxal resulted in conversion of acetol to (S)-propane-1,2-diol [PMID 16077126]. The enzyme proposed to catalyze this reaction is L-1,2-propanediol dehydrogenase / glycerol dehydrogenase [PMID 6183251, 3920199]. A similar conversion has been observed in other microorganisms, such as Thermoanaerobacterium thermosaccharolyticum [Cameron86]. In bacteria (S)-propane-1,2-diol is a dead-end metabolite and exits the cell rapidly [PMID 2644239].

The same reaction has also been observed in mammalian systems, where it is catalyzed by aldose reductase [PMID 1537826]. In mammals (S)-propane-1,2-diol is metabolized in the liver to L-lactate [PMID 1537826].
